# Circadian entrainment - Heterocephalus glaber (naked mole-rat)
KEGG pathway hgl04713
Organism: Heterocephalus glaber (naked mole-rat) (Eukaryotes > Animals > Mammals > Rodents)
The steps and any description are KEGG's general ones. This genome's genes are matched to them by orthology.
Class: Organismal Systems > Environmental adaptation

## Interactions and regulation (reference wiring, genes placed by orthology)
  Key: -> activation, -| inhibition, => induced expression, =| repressed expression, --- binding, -+- dissociation, ..> indirect effect, -/- lost interaction, ... state change.
  Itpr1/Itpr3 is linked to Nos1 and Calm2 group (Calm2, Calml4, Calml6, Calm1, Calml3, Calm3, Calml5, 101714220 [CALM]) via Calcium cation
  Calm2 group -> Camk2d group (Camk2d, Camk2g, Camk2b, Camk2a)
  Camk2d group -> Nos1 (phosphorylation)
  Camk2d group -> Mapk3/Mapk1 (indirect effect)
  Nos1 is linked to Mapk3/Mapk1 and Rasd1 via Nitric oxide
  Nos1 --- CUNH1orf226
  CUNH1orf226 --- Rasd1
  Rasd1 -> Gnai2 group (Gnai2, Gnai1, Gnai3, Gnao1, Gnb1, Gnb2, Gnb3, Gnb4, Gnb5, Gng2, Gng3, Gng4, Gng5, Gng7, Gng8, Gng10, Gng11, Gng12, Gng14, Gng13, Gngt1, Gngt2)
  Gnai2 group -> Mapk3/Mapk1 (indirect effect)
  Mapk3/Mapk1 -> Rps6ka5 (phosphorylation)
  Rps6ka5 -> Creb1 (phosphorylation)
  Creb1 => Per1/Per2/Per3; Fos
  Ryr1/Ryr2/Ryr3 is linked to Nos1 and Calm2 group via Calcium cation
  L-Glutamate is linked to Gria1 group (Gria1, Gria2, Gria3, Gria4) and Grin1 group (Grin1, Grin2a, Grin2b, Grin2c, Grin2d) (relation type not given)
  Grin1 group is linked to Nos1 and Calm2 group via Calcium cation
  Grin1 group -> Cacna1g/Cacna1h/Cacna1i (indirect effect)
  Cacna1g/Cacna1h/Cacna1i is linked to Nos1 and Calm2 group via Calcium cation
  Gria1 group -> Grin1 group (indirect effect)
  Grin1 group -> Cacna1c/Cacna1d (indirect effect)
  Cacna1c/Cacna1d is linked to Calm2 group and Nos1 via Calcium cation
  Nos1 is linked to Gucy1a2 group (Gucy1a2, Gucy1a1, Gucy1b1, 101726611 [GUCY1B]) via Nitric oxide
  Gucy1a2 group is linked to Prkg1/Prkg2 via 3',5'-Cyclic GMP
  Prkg1/Prkg2 -> Creb1 (indirect effect)
  Adcyap1 -> Adcyap1r1
  Adcyap1r1 -> Gnas group (Gnas, Gnb1, Gnb2, Gnb3, Gnb4, Gnb5, Gng2, Gng3, Gng4, Gng5, Gng7, Gng8, Gng10, Gng11, Gng12, Gng14, Gng13, Gngt1, Gngt2, 101705689 [GNAS])
  Gnas group -> Adcy1 group (Adcy1, Adcy2, Adcy3, Adcy4, Adcy5, Adcy6, Adcy7, Adcy8, Adcy9, Adcy10)
  Adcy1 group is linked to Prkaca/Prkacb via 3',5'-Cyclic AMP
  Prkaca/Prkacb -> Creb1 (phosphorylation)
  Prkaca/Prkacb -> Rps6ka5 (indirect effect)
  Adcyap1r1 -> Gnas/101705689 [GNAS]
  Gnas/101705689 [GNAS] -> Adcy1 group
  Gnas/101705689 [GNAS] -+- Gnb1 group (Gnb1, Gnb2, Gnb3, Gnb4, Gnb5, Gng2, Gng3, Gng4, Gng5, Gng7, Gng8, Gng10, Gng11, Gng12, Gng14, Gng13, Gngt1, Gngt2)
  Gnb1 group -> Mapk3/Mapk1 (indirect effect)
  Rasd1 -| Gnb1 group; Prkaca/Prkacb (indirect effect)
  Melatonin is linked to Mtnr1b and Mtnr1a (relation type not given)
  Mtnr1b -> Gnai1 group (Gnai2, Gnai1, Gnai3, Gnb1, Gnb2, Gnb3, Gnb4, Gnb5, Gng2, Gng3, Gng4, Gng5, Gng7, Gng8, Gng10, Gng11, Gng12, Gng14, Gng13, Gngt1, Gngt2); Gnaq group (Gnaq, Gnb1, Gnb2, Gnb3, Gnb4, Gnb5, Gng2, Gng3, Gng4, Gng5, Gng7, Gng8, Gng10, Gng11, Gng12, Gng14, Gng13, Gngt1, Gngt2)
  Gnai1 group -| Adcy1 group
  Gnaq group -> Plcb4 group (Plcb4, Plcb3, Plcb2, Plcb1)
  Plcb4 group is linked to Prkca/Prkcb/Prkcg via Diacylglycerol
  Mtnr1a -> Gnai1 group
  Gnai1 group -> Kcnj3 group (Kcnj3, Kcnj6, Kcnj9, Kcnj5)

## Genes
  Calm2 (101704751): calmodulin 2 [K02183]
  Calml4 (101707626): calmodulin like 4 [K02183]
  Calml6 (101712577): calmodulin like 6 [K02183]
  Calm1 (101713746): calmodulin 1 [K02183]
  101714220: calmodulin-like [K02183]
  Calml3 (101716865): calmodulin like 3 [K02183]
  Calm3 (101724181): calmodulin 3 [K02183]
  Calml5 (101725309): calmodulin like 5 [K02183]
  Per2 (101724066): period circadian clock 2 [K02633]
  Prkca (101716044): protein kinase C alpha [K02677; EC 2.7.11.13]
  Mtnr1a (101719975): melatonin receptor 1A [K04285]
  Mtnr1b (101702954): melatonin receptor 1B [K04286]
  Prkaca (101707235): protein kinase cAMP-activated catalytic subunit alpha [K04345; EC 2.7.11.11]
  Prkacb (101721558): protein kinase cAMP-activated catalytic subunit beta [K04345; EC 2.7.11.11]
  Gng12 (101725110): G protein subunit gamma 12 [K04347]
  Gng14 (110347195): guanine nucleotide-binding protein G(I)/G(S)/G(O) subunit gamma-12 [K04347]
  Mapk3 (101702687): mitogen-activated protein kinase 3 [K04371; EC 2.7.11.24]
  Mapk1 (101706099): mitogen-activated protein kinase 1 [K04371; EC 2.7.11.24]
  Fos (101718383): Fos proto-oncogene, AP-1 transcription factor subunit [K04379]
  Rps6ka5 (101712306): ribosomal protein S6 kinase A5 [K04445; EC 2.7.11.1]
  Camk2d (101711305): calcium/calmodulin dependent protein kinase II delta [K04515; EC 2.7.11.17]
  Camk2g (101713923): calcium/calmodulin dependent protein kinase II gamma [K04515; EC 2.7.11.17]
  Camk2b (101718749): calcium/calmodulin dependent protein kinase II beta [K04515; EC 2.7.11.17]
  Camk2a (101722229): calcium/calmodulin dependent protein kinase II alpha [K04515; EC 2.7.11.17]
  Gnao1 (101723580): G protein subunit alpha o1 [K04534]
  Gnb1 (101703108): G protein subunit beta 1 [K04536]
  Gnb2 (101711479): G protein subunit beta 2 [K04537]
  Gnb4 (101714761): G protein subunit beta 4 [K04538]
  Gnb5 (101698655): G protein subunit beta 5 [K04539]
  Gng3 (101726057): G protein subunit gamma 3 [K04540]
  Gng4 (101696772): G protein subunit gamma 4 [K04541]
  Gng5 (101718403): G protein subunit gamma 5 [K04542]
  Gng7 (101711281): G protein subunit gamma 7 [K04543]
  Gng8 (106007571): G protein subunit gamma 8 [K04544]
  Gng10 (106007577): guanine nucleotide-binding protein G(I)/G(S)/G(O) subunit gamma-10 [K04545]
  Gng11 (101721082): G protein subunit gamma 11 [K04546]
  Gng13 (101709292): G protein subunit gamma 13 [K04547]
  Gngt1 (101720513): G protein subunit gamma transducin 1 [K04548]
  Gngt2 (101721190): G protein subunit gamma transducin 2 [K04549]
  Adcyap1r1 (101713524): ADCYAP receptor type I [K04587]
  Gnai2 (101698645): G protein subunit alpha i2 [K04630]
  Gnai1 (101702965): G protein subunit alpha i1 [K04630]
  Gnai3 (101703043): G protein subunit alpha i3 [K04630]
  101705689: guanine nucleotide-binding protein G(s) subunit alpha isoforms short [K04632]
  Gnas (101716905): GNAS complex locus [K04632]
  Gnaq (101715420): G protein subunit alpha q [K04634]
  Cacna1c (101717129): calcium voltage-gated channel subunit alpha1 C [K04850]
  Cacna1d (101714832): calcium voltage-gated channel subunit alpha1 D [K04851]
  Cacna1g (101709921): calcium voltage-gated channel subunit alpha1 G [K04854]
  Cacna1h (101712631): voltage-dependent T-type calcium channel subunit alpha-1H [K04855]
  Cacna1i (101723335): calcium voltage-gated channel subunit alpha1 I [K04856]
  Itpr1 (101706047): inositol 1,4,5-trisphosphate receptor type 1 [K04958]
  Itpr3 (101706978): inositol 1,4,5-trisphosphate receptor type 3 [K04960]
  Ryr1 (101708954): ryanodine receptor 1 [K04961]
  Ryr2 (101703865): ryanodine receptor 2 [K04962]
  Ryr3 (101707544): ryanodine receptor 3 [K04963]
  Kcnj3 (101718832): potassium voltage-gated channel subfamily J member 3 [K04997]
  Kcnj5 (101720856): potassium voltage-gated channel subfamily J member 5 [K04999]
  Kcnj6 (101719327): potassium voltage-gated channel subfamily J member 6 [K05000]
  Kcnj9 (101722613): potassium voltage-gated channel subfamily J member 9 [K05002]
  Gria1 (101724828): glutamate ionotropic receptor AMPA type subunit 1 [K05197]
  Gria2 (101708417): glutamate ionotropic receptor AMPA type subunit 2 [K05198]
  Gria3 (101713289): glutamate ionotropic receptor AMPA type subunit 3 [K05199]
  Gria4 (101698538): glutamate ionotropic receptor AMPA type subunit 4 [K05200]
  Grin1 (101720185): glutamate ionotropic receptor NMDA type subunit 1 [K05208]
  Grin2a (101716707): glutamate ionotropic receptor NMDA type subunit 2A [K05209]
  Grin2b (101723091): glutamate ionotropic receptor NMDA type subunit 2B [K05210]
  Grin2c (101698922): glutamate ionotropic receptor NMDA type subunit 2C [K05211]
  Grin2d (101710918): glutamate ionotropic receptor NMDA type subunit 2D [K05212]
  Adcyap1 (101722329): adenylate cyclase activating polypeptide 1 [K05262]
  Plcb4 (101696454): phospholipase C beta 4 [K05858; EC 3.1.4.11]
  Plcb3 (101697744): phospholipase C beta 3 [K05858; EC 3.1.4.11]
  Plcb2 (101708380): phospholipase C beta 2 [K05858; EC 3.1.4.11]
  Plcb1 (101725860): phospholipase C beta 1 [K05858; EC 3.1.4.11]
  Creb1 (101712503): cAMP responsive element binding protein 1 [K05870]
  Prkg1 (101708361): protein kinase, cGMP-dependent, type I [K07376; EC 2.7.11.12]
  Gnb3 (101718903): G protein subunit beta 3 [K07825]
  Gng2 (101719408): G protein subunit gamma 2 [K07826]
  Rasd1 (101707211): ras related dexamethasone induced 1 [K07843]
  Adcy1 (101711366): adenylate cyclase 1 [K08041; EC 4.6.1.1]
  Adcy2 (101718304): adenylate cyclase 2 [K08042; EC 4.6.1.1]
  Adcy3 (101713887): adenylate cyclase 3 [K08043; EC 4.6.1.1]
  Adcy4 (101719464): adenylate cyclase 4 [K08044; EC 4.6.1.1]
  Adcy5 (101702436): adenylate cyclase 5 [K08045; EC 4.6.1.1]
  Adcy6 (101698189): adenylate cyclase 6 [K08046; EC 4.6.1.1]
  Adcy7 (101712483): adenylate cyclase 7 [K08047; EC 4.6.1.1]
  Adcy8 (101698293): adenylate cyclase 8 [K08048; EC 4.6.1.1]
  Adcy9 (101714605): adenylate cyclase 9 [K08049; EC 4.6.1.1]
  Adcy10 (101725888): adenylate cyclase 10, soluble [K11265; EC 4.6.1.1]
  Gucy1a2 (101702803): guanylate cyclase 1 soluble subunit alpha 2 [K12318; EC 4.6.1.2]
  Gucy1a1 (101712487): guanylate cyclase 1 soluble subunit alpha [K12318; EC 4.6.1.2]
  Gucy1b1 (101724888): guanylate cyclase 1 soluble subunit beta [K12319; EC 4.6.1.2]
  101726611: guanylate cyclase soluble subunit beta-2-like [K12319; EC 4.6.1.2]
  Nos1 (101711993): nitric oxide synthase 1 [K13240; EC 1.14.13.39]
  CUNH1orf226 (101707923): chromosome unknown open reading frame, human C1orf226 [K16513]
  Prkg2 (101697843): protein kinase, cGMP-dependent, type II [K19477; EC 2.7.11.12]
  Prkcb (101722702): protein kinase C beta [K19662; EC 2.7.11.13]
  Prkcg (101698346): protein kinase C gamma [K19663; EC 2.7.11.13]
  Per1 (101710492): period circadian clock 1 [K21944]
  Per3 (101709352): period circadian clock 3 [K21945]
